phosphatidate metabolism, as a signaling molecule

Organism: Malus domestica
Source: MdomesticaCyc enzyme list, placed on PMN pathways by enzyme name (computationally predicted pathway/genome database)

Identifier: PWY-7039
Synonyms: PA metabolism
Pathway class: Phospholipid Biosynthesis
Evidence in the reference record: computational

Summary (from the reference record of this pathway):
Phosphatidate (PA) is an intermediate in structural lipid biosynthesis (see phospholipid biosynthesis II and triacylglycerol biosynthesis). PA has also emerged as an important second messenger in plants as it was known for animals. In plants, PA is rapidly and transiently generated in response to a number of biotic (pathogens) and abiotic (such as cold and salt stress) stimulates (reviewed in [PMID 16023886]). Using a so-called differential labeling method, it was shown that there are two pathways, the phospholipase C and diacylglycerol kinase pathway (PLC pathway), and the phospholipase D pathway (PLD pathway), that generate PA as a signaling molecule in response to environmental signals (reviewed in [PMID 19394438]). In the PLC pathway, phosphatidylinositol-4,5-bisphosphate, derived from phosphatidylinositol, is converted to diacylglycerol which is rapidly phosphorylated to PA. In the PLD pathway, PA is directly formed from structural lipid phosphatidylcholine. The two pathways are differentially activated in response to different stimulates [PMID 16023886]. Once formed, PA can be further converted to diacylglycerol pyrophosphate (DGPP) by PA kinase (reviewed in [PMID 16469533]). This is a possible mechanism in PA attenuation. Interestingly, mammals do not seem to have PA kinase activity.

Reaction steps:
1. a 1,2-diacyl-sn-glycerol 3-diphosphate + H2O => a phosphatidate + phosphate + H+ (EC 3.6.1.75; RXN-11277)
   enzyme: diacylglycerol pyrophosphate phosphatase, encoded by MD06G1221300, MD13G1034700, MD13G1034800, MD14G1230500, MD16G1036400, MD16G1036500
   follows step 5
2. a 1-phosphatidyl-1D-myo-inositol 4,5-bisphosphate + H2O => a 1,2-diacyl-sn-glycerol + D-myo-inositol (1,4,5)-trisphosphate + H+ (EC 3.1.4.11; 3.1.4.11-RXN)
   enzyme: 1-phosphatidylinositol-4,5-bisphosphate phosphodiesterase, encoded by MD01G1152900, MD01G1153000, MD03G1068900, MD03G1069000, MD05G1118000, MD07G1221800, MD07G1221900, MD10G1121000, MD11G1073400, MD00G1026900
3. ATP + a 1,2-diacyl-sn-glycerol => H+ + a phosphatidate + ADP (EC 2.7.1.107; DIACYLGLYKIN-RXN)
   enzyme: diacylglycerol kinase, encoded by MD03G1019400, MD06G1001400, MD06G1200300, MD07G1132800, MD09G1097300, MD09G1118000, MD10G1144600, MD11G1235100, MD13G1262800, MD14G1209800, MD15G1139400, MD16G1264500, MD17G1085600, MD17G1085700, MD17G1216600, MD00G1031500, MD01G1069600
4. a phosphatidylcholine + H2O => a phosphatidate + choline + H+ (EC 3.1.4.4; PHOSCHOL-RXN)
   enzyme: phosphatidylcholine cholineesterase, encoded by MD02G1030700, MD02G1123100, MD04G1069600, MD04G1197500, MD07G1124600, MD08G1149400, MD08G1149500, MD08G1149600, MD08G1149700, MD08G1237200, MD09G1194700, MD12G1210300, MD13G1162600, MD15G1006400, MD15G1040400, MD15G1125000, MD15G1172300, MD15G1172400, MD15G1237100, MD16G1162400, MD17G1175200, MD17G1209200, MD00G1090900
5. a phosphatidate + ATP <=> a 1,2-diacyl-sn-glycerol 3-diphosphate + ADP (EC 2.7.4; RXN-13336)
   no enzyme is linked to this step in the database
   follows step 1, 3

Genes (56): MD06G1221300, MD13G1034700, MD13G1034800, MD14G1230500, MD16G1036400, MD16G1036500, MD01G1152900, MD01G1153000, MD03G1068900, MD03G1069000, MD05G1118000, MD07G1221800, MD07G1221900, MD10G1121000, MD11G1073400, MD00G1026900, MD03G1019400, MD06G1001400, MD06G1200300, MD07G1132800, MD09G1097300, MD09G1118000, MD10G1144600, MD11G1235100, MD13G1262800, MD14G1209800, MD15G1139400, MD16G1264500, MD17G1085600, MD17G1085700, MD17G1216600, MD00G1031500, MD01G1069600, MD02G1030700, MD02G1123100, MD04G1069600, MD04G1197500, MD07G1124600, MD08G1149400, MD08G1149500, MD08G1149600, MD08G1149700, MD08G1237200, MD09G1194700, MD12G1210300, MD13G1162600, MD15G1006400, MD15G1040400, MD15G1125000, MD15G1172300, MD15G1172400, MD15G1237100, MD16G1162400, MD17G1175200, MD17G1209200, MD00G1090900
